Pathway: Pyrimidine metabolism - Oryzomicrobium terrae
KEGG pathway otr00240
Organism: Oryzomicrobium terrae (Prokaryotes > Bacteria > Betaproteobacteria > Oryzomicrobium)
Genes are placed on KEGG's reference pathway by orthology. The organism may not use every step.
Only part of this genome's gene assignments is listed here.
Class: Metabolism > Nucleotide metabolism

[Pyrimidine deoxyribonucleotide biosynthesis, UDP => dTTP (module M00938, complete in this genome)]
(1) UDP => dUDP. dUDP + Thioredoxin disulfide + H2O <=> Thioredoxin + UDP (R02018, EC 1.17.4.1). Catalysed by ribonucleoside-diphosphate reductase alpha chain: nrdA (OTERR_01450), nrdA (OTERR_11810); ribonucleoside-diphosphate reductase beta chain: nrdB (OTERR_01440).
(2) dUDP <=> dUTP. ATP + dUDP <=> ADP + dUTP (R02331, EC 2.7.4.6). Catalysed by nucleoside-diphosphate kinase: ndk (OTERR_18870).
(3) dUTP => dUMP. dUTP + H2O <=> dUMP + Diphosphate (R02100, EC 3.6.1.23). Catalysed by dUTP diphosphatase: dut (OTERR_06850).
(4) dUMP => dTMP. dUMP + 5,10-Methylenetetrahydrofolate <=> Dihydrofolate + dTMP (R02101, EC 2.1.1.45). Catalysed by thymidylate synthase: thyA (OTERR_26970).
(5) dTMP => dTDP. ATP + dTMP <=> ADP + dTDP (R02094, EC 2.7.4.9). Catalysed by dTMP kinase: tmk (OTERR_15990).
(6) dTDP <=> dTTP. ATP + dTDP <=> ADP + dTTP (R02093, EC 2.7.4.6). Catalysed by nucleoside-diphosphate kinase: ndk.

[Pyrimidine ribonucleotide biosynthesis, UMP => UDP/UTP,CDP/CTP (module M00052, complete in this genome)]
(1) UMP <=> UDP. ATP + UMP <=> ADP + UDP (R00158, EC 2.7.4.22). Catalysed by uridylate kinase: pyrH (OTERR_15440).
(2) UDP <=> UTP. ATP + UDP <=> ADP + UTP (R00156, EC 2.7.4.6). Catalysed by nucleoside-diphosphate kinase: ndk.
(3) UTP => CTP. ATP + UTP + Ammonia <=> ADP + Orthophosphate + CTP (R00571, EC 6.3.4.2). Catalysed by CTP synthase: pyrG (OTERR_13360). Alternatively: ATP + UTP + L-Glutamine + H2O <=> ADP + Orthophosphate + CTP + L-Glutamate (R00573, EC 6.3.4.2). Catalysed by CTP synthase: pyrG.
(4) CTP <=> CDP. ATP + CDP <=> ADP + CTP (R00570, EC 2.7.4.6). Catalysed by nucleoside-diphosphate kinase: ndk.

[Deoxyribonucleotide biosynthesis, ADP/GDP/CDP/UDP => dATP/dGTP/dCTP/dUTP (module M00053, complete in this genome)]
(1) ADP => dADP. dADP + Thioredoxin disulfide + H2O <=> Thioredoxin + ADP (R02017, EC 1.17.4.1). Catalysed by ribonucleoside-diphosphate reductase alpha chain: nrdA; ribonucleoside-diphosphate reductase beta chain: nrdB.
(2) dADP => dATP. ATP + dADP <=> ADP + dATP (R01137, EC 2.7.4.6). Catalysed by nucleoside-diphosphate kinase: ndk.
(3) New starting compound: GDP => dGDP. dGDP + Thioredoxin disulfide + H2O <=> GDP + Thioredoxin (R02019, EC 1.17.4.1). Catalysed by ribonucleoside-diphosphate reductase alpha chain: nrdA; ribonucleoside-diphosphate reductase beta chain: nrdB.
(4) dGDP => dGTP. ATP + dGDP <=> ADP + dGTP (R01857, EC 2.7.4.6). Catalysed by nucleoside-diphosphate kinase: ndk.
(5) New starting compound: CDP => dCDP. dCDP + Thioredoxin disulfide + H2O <=> Thioredoxin + CDP (R02024, EC 1.17.4.1). Catalysed by ribonucleoside-diphosphate reductase alpha chain: nrdA; ribonucleoside-diphosphate reductase beta chain: nrdB.
(6) dCDP <=> dCTP. ATP + dCDP <=> ADP + dCTP (R02326, EC 2.7.4.6). Catalysed by nucleoside-diphosphate kinase: ndk.
(7) New starting compound: UDP => dUDP. Reaction R02018 (nrdA, nrdB), as in step 1 of module M00938.
(8) dUDP <=> dUTP. Reaction R02331 (ndk), as in step 2 of module M00938.

[De novo pyrimidine biosynthesis, glutamine (+ PRPP) => UMP (module M00051, partly present)]
(1) L-Glutamine => Carbamoyl phosphate. 2 ATP + L-Glutamine + HCO3- + H2O <=> 2 ADP + Orthophosphate + L-Glutamate + Carbamoyl phosphate (R00575, EC 6.3.5.5). Catalysed by carbamoyl-phosphate synthase large subunit: carB (OTERR_10850); carbamoyl-phosphate synthase small subunit: carA (OTERR_10840).
(2) Carbamoyl phosphate => N-Carbamoyl-L-aspartate. Carbamoyl phosphate + L-Aspartate <=> Orthophosphate + N-Carbamoyl-L-aspartate (R01397, EC 2.1.3.2). Catalysed by aspartate carbamoyltransferase catalytic subunit: pyrB (OTERR_29060).
(3) N-Carbamoyl-L-aspartate <=> (S)-Dihydroorotate. (S)-Dihydroorotate + H2O <=> N-Carbamoyl-L-aspartate (R01993, EC 3.5.2.3). Catalysed by dihydroorotase: pyrC (OTERR_25380), pyrX (OTERR_29070).
(4) (S)-Dihydroorotate <=> Orotate. (S)-Dihydroorotate + Quinone <=> Orotate + Hydroquinone (R01868, EC 1.3.5.2). Catalysed by dihydroorotate dehydrogenase: pyrD (OTERR_19400).
(5) Orotate + 5-Phospho-alpha-D-ribose 1-diphosphate <=> Orotidine 5'-phosphate. Orotidine 5'-phosphate + Diphosphate <=> Orotate + 5-Phospho-alpha-D-ribose 1-diphosphate (R01870, EC 2.4.2.10). Catalysed by orotate phosphoribosyltransferase: pyrE (OTERR_01140).
(6) Orotidine 5'-phosphate => UMP. Orotidine 5'-phosphate <=> UMP + CO2 (R00965, EC 4.1.1.23). Catalysed by orotidine-5'-phosphate decarboxylase: pyrF (OTERR_25030).

[Further reactions]
- 3-Oxopropanoate => 3-Hydroxypropanoate. 3-Hydroxypropanoate + NADP+ <=> 3-Oxopropanoate + NADPH + H+ (R09289, EC 1.1.1.-). Catalysed by 3-hydroxypropanoate dehydrogenase: rutE (OTERR_22020).
- Uracil => UMP. UMP + Diphosphate <=> Uracil + 5-Phospho-alpha-D-ribose 1-diphosphate (R00966, EC 2.4.2.9). Catalysed by uracil phosphoribosyltransferase: upp (OTERR_18630); pyrimidine operon attenuation protein / uracil phosphoribosyltransferase: pyrR (OTERR_29050), pyrR (OTERR_30340).
- UMP => Uridine. UMP + H2O <=> Uridine + Orthophosphate (R00963, EC 3.1.3.5). Catalysed by 5'/3'-nucleotidase: surE (OTERR_21660), surE (OTERR_25460).
- dUMP => dUDP. ATP + dUMP <=> ADP + dUDP (R02098, EC 2.7.4.9). Catalysed by dTMP kinase: tmk.
- dUMP => Deoxyuridine. dUMP + H2O <=> Deoxyuridine + Orthophosphate (R02102, EC 3.1.3.5). Catalysed by 5'/3'-nucleotidase: surE.
- dTMP => Thymidine. dTMP + H2O <=> Thymidine + Orthophosphate (R01569, EC 3.1.3.5). Catalysed by 5'/3'-nucleotidase: surE.
- dTTP => dTMP. dTTP + H2O <=> dTMP + Diphosphate (R11323, EC 3.6.1.-). Catalysed by nucleoside triphosphate pyrophosphatase: yceF (OTERR_28630).
- UTP => UMP. UTP + H2O <=> UMP + Diphosphate (R00662, EC 3.6.1.-). Catalysed by nucleoside triphosphate pyrophosphatase: yceF.
- CTP => CMP. CTP + H2O <=> CMP + Diphosphate (R00515, EC 3.6.1.-). Catalysed by nucleoside triphosphate pyrophosphatase: yceF.
- CMP => Cytidine. CMP + H2O <=> Cytidine + Orthophosphate (R00511, EC 3.1.3.5). Catalysed by 5'/3'-nucleotidase: surE.
- dCMP => Deoxycytidine. dCMP + H2O <=> Deoxycytidine + Orthophosphate (R01664, EC 3.1.3.5). Catalysed by 5'/3'-nucleotidase: surE.
- 2'-Deoxy-5-hydroxymethylcytidine-5'-diphosphate => 2'-Deoxy-5-hydroxymethylcytidine-5'-triphosphate. 2'-Deoxy-5-hydroxymethylcytidine-5'-diphosphate + ATP <=> 2'-Deoxy-5-hydroxymethylcytidine-5'-triphosphate + ADP (R00139, EC 2.7.4.6). Catalysed by nucleoside-diphosphate kinase: ndk.
- dCTP => dUTP. dCTP + H2O <=> dUTP + Ammonia (R02325, EC 3.5.4.13). Catalysed by dCTP deaminase: dcd (OTERR_05530).
- 3'-UMP => Uridine. 3'-UMP + H2O <=> Uridine + Orthophosphate (R01877, EC 3.1.3.6). Catalysed by 5'/3'-nucleotidase: surE.
- 3'-CMP => Cytidine. 3'-CMP + H2O <=> Cytidine + Orthophosphate (R02370, EC 3.1.3.6). Catalysed by 5'/3'-nucleotidase: surE.

[Modules complete in this genome]
- Pyrimidine ribonucleotide biosynthesis, UMP => UDP/UTP,CDP/CTP (M00052)
- Deoxyribonucleotide biosynthesis, ADP/GDP/CDP/UDP => dATP/dGTP/dCTP/dUTP (M00053)
- Pyrimidine deoxyribonucleotide biosynthesis, UDP => dTTP (M00938)
